L-proline degradation into L-glutamate in Conchiformibius steedae

Class: Amino-acid degradation. Proteins placed by automatic annotation (unreviewed entries).

Sub-pathway: L-glutamate from L-proline
Step 2 of 2: L-glutamate gamma-semialdehyde dehydrogenase (EC 1.2.1.88); proline dehydrogenase (EC 1.5.5.2). Genes: putA (EII21_05255, A0A3P2A4F3), putA (EII21_03860, A0A3P2A5S4)
  L-glutamate 5-semialdehyde + NAD(+) + H2O = L-glutamate + NADH + 2 H(+) [RHEA:30235]
  L-proline + a quinone = (S)-1-pyrroline-5-carboxylate + a quinol + H(+) [RHEA:23784]
